# A6KIJ0
Organism: Rattus norvegicus (translated from human by orthology)
Modification: phosphorylation
Evidence: text mining, prediction, high-throughput screens or automatic expansion of pathway diagrams; not curated as such by hand; the effect may be indirect

Proteins and sites reported downstream:
- Stat1: Ser727 [REACH; PMID 31495563]